MapMan bin: Cell cycle organisation > mitosis and meiosis > meiotic recombination > DNA strand exchange > RPA presynaptic filament assembly factor complex > component RPA2
Species: Trochodendron aralioides
Database: MapMan bin assignment (PLAZA 5.0)
Identifier: 13.3.5.4.4.2
Parent bin: Cell cycle organisation > mitosis and meiosis > meiotic recombination > DNA strand exchange > RPA presynaptic filament assembly factor complex

Genes assigned to this bin (2):
- TAR383G0981
- TAR626G0658
